L-proline biosynthesis in Thiorhodococcus drewsii AZ1

Class: Amino-acid biosynthesis. Proteins placed by automatic annotation (unreviewed entries).

Sub-pathway: L-glutamate 5-semialdehyde from L-glutamate
Step 1 of 2: glutamate 5-kinase (EC 2.7.2.11). Genes: proB (ThidrDRAFT_0984, G2DY72)
  L-glutamate + ATP = L-glutamyl 5-phosphate + ADP [RHEA:14877]
Step 2 of 2: glutamate-5-semialdehyde dehydrogenase (EC 1.2.1.41). Genes: proA (ThidrDRAFT_1077, G2DYG5)
  L-glutamate 5-semialdehyde + phosphate + NADP(+) = L-glutamyl 5-phosphate + NADPH + H(+) [RHEA:19541]

Sub-pathway: L-proline from L-glutamate 5-semialdehyde
Step 1 of 1: pyrroline-5-carboxylate reductase (EC 1.5.1.2). Genes: proC (ThidrDRAFT_2113, G2E1F0)
  L-proline + NAD(+) = (S)-1-pyrroline-5-carboxylate + NADH + 2 H(+) [RHEA:14105]
  L-proline + NADP(+) = (S)-1-pyrroline-5-carboxylate + NADPH + 2 H(+) [RHEA:14109]
